Pathway: Naphthalene degradation - Massilia endophytica
KEGG pathway meny00626
Organism: Massilia endophytica (Prokaryotes > Bacteria > Betaproteobacteria > Massilia)
Derived from the reference map by orthology, which does not show that the pathway is active here.
Class: Metabolism > Xenobiotics biodegradation and metabolism

Reactions:
- 1-Hydroxymethylnaphthalene => 1-Naphthaldehyde. 1-Hydroxymethylnaphthalene + NAD+ <=> 1-Naphthaldehyde + NADH + H+ (R06917, EC 1.1.1.1). Catalysed by S-(hydroxymethyl)glutathione dehydrogenase / alcohol dehydrogenase: LSQ66_01060, LSQ66_23015.
- (2-Naphthyl)methanol => 2-Naphthaldehyde. (2-Naphthyl)methanol + NAD+ <=> 2-Naphthaldehyde + NADH + H+ (R06927, EC 1.1.1.1). Catalysed by S-(hydroxymethyl)glutathione dehydrogenase / alcohol dehydrogenase: LSQ66_01060, LSQ66_23015.
